# Protein modification > cysteine disulfide formation > endoplasmic reticulum > protein disulfide isomerase (PDI-A)

Organism: Zoysia japonica ssp. nagirizaki
Source: MapMan bin assignment (PLAZA 5.0)

Genes assigned to this bin (1):
- Zjn_sc00024.1.g01190.1.sm.mkhc

Identifier: 18.12.1.5
Parent bin: Protein modification > cysteine disulfide formation > endoplasmic reticulum
